Path2Models BMID000000142606: Tryptophan metabolism
Organism: Candidatus Nitrosopumilus sp. AR2
2 reactions and 2 genes.
The model assigns no subsystems; reactions are grouped by the KEGG pathway of their KEGG reaction, so a group may be only a fragment of its pathway. Arrows are two-way because the pipeline did not curate directions.

- CoA + acetoacetyl-CoA(4-) <=> 2 acetyl-CoA(4-) in the intracellular. Acetyl-CoA:acetyl-CoA C-acetyltransferase (EC 2.3.1.16, 2.3.1.9), encoded by NSED_RS08925.
- H2O + crotonoyl-CoA(4-) <=> (S)-3-hydroxybutanoyl-CoA(4-) in the intracellular. (S)-3-Hydroxybutanoyl-CoA hydro-lyase (EC 4.2.1.-, 4.2.1.116, 4.2.1.17, 4.2.1.55), encoded by NSED_RS07285.

Genes: NSED_RS08925, NSED_RS07285